FoxO signaling pathway - Sander vitreus (walleye)
KEGG pathway svit04068
Organism: Sander vitreus (walleye) (Eukaryotes > Animals > Fishes > other Teleostei)
The steps and any description are KEGG's general ones. This genome's genes are matched to them by orthology.
Only part of this genome's gene assignments is listed here.
Class: Environmental Information Processing > Signal transduction

[Interactions and regulation (reference wiring, genes placed by orthology)]
* ADP activates stk11.
* stk11 activates prkaa2 group (prkaa2, prkaa1, prkab2, prkab1a, prkag3a, prkag1, prkag3b, 144526401 [PRKAG]) and foxo1a group (foxo1a, foxo3b, foxo3a, foxo4, 144527688 [FOXO1]) by phosphorylation.
* prkaa2 group activates foxo1a group by phosphorylation.
* AMP activates stk11.
* smad10a/smad4a/144518310 [SMAD4] activates smad3b/smad3a.
* mapk9 group (mapk9, mapk10, mapk8a, mapk8b) activates foxo1a group by phosphorylation.
* 144517352 [STK4] activates foxo1a group by phosphorylation.
* nlk2/nlk1 inhibits foxo1a group by phosphorylation.
* igf1 activates igf1ra/igf1rb.
* homer2/homer1b/144526202 [HOMER] indirectly activates pik3cb group (pik3cb, pik3r3b, pik3r2, pik3r1, 144526800 [PIK3CA_B_D], 144518079 [PIK3R1_2_3], 144526830 [PIK3R1_2_3]).
* pik3cb group activates Phosphatidylinositol-3,4,5-trisphosphate.
* Phosphatidylinositol-3,4,5-trisphosphate activates pdpk1b.
* pdpk1b activates ikbkb, akt2 group (akt2, akt3a, akt3b, akt1, 144527403 [AKT]) and sgk2a/sgk3 by phosphorylation.
* sgk2a/sgk3 inhibits foxo1a group by phosphorylation.
* akt2 group activates ikbkb by phosphorylation.
* akt2 group inhibits foxo1a group by phosphorylation.
* ikbkb inhibits foxo1a group by phosphorylation.
* ikbkb inhibits ptenb/144532191 [PTEN].
* ptenb/144532191 [PTEN] inhibits Phosphatidylinositol-3,4,5-trisphosphate by dephosphorylation.
* setd7 inhibits foxo1a group by methylation.
* stat3 activates foxo1a group.
* mapk11 group (mapk11, mapk14b, mapk13, mapk14a, mapk12a, 144512208 [P38], 144520557 [P38]) activates foxo1a group by phosphorylation.
* cdk2 inhibits foxo1a group by phosphorylation.
* prmt1 activates foxo1a group by methylation.
* usp7 inhibits foxo1a group.
* foxo1a group induces expression of ccnb1, ccnd1 group (ccnd1, ccnd2a, 144522670 [CCND1], 144537772 [CCND2]), cdkn2d, cdkn1bb, plk1 group (plk1, plk2b, plk3, plk4), 144513670 [GADD45]/144531352 [GADD45], tnfsf10/144535740 [TNFSF10], atg12, gabarapb/144519537 [GABARAP]/144520925 [GABARAP], cat, sod2, g6pc1a.2/g6pc1a.1/g6pc3, klf2b, s1pr1, rag1 and fbxo32/fbxo25.
* egfra activates grb2b.
* grb2b activates sos1/sos2.
* sos1/sos2 activates kras/144529653 [KRAS].
* kras/144529653 [KRAS] activates braf/raf1a/araf.
* braf/raf1a/araf activates map2k1/map2k2a/map2k2b by phosphorylation.
* map2k1/map2k2a/map2k2b activates mapk1/mapk3 by phosphorylation.
* mapk1/mapk3 inhibits foxo1a group by phosphorylation.

[Genes]
* pik3cb (144515681): phosphatidylinositol 4,5-bisphosphate 3-kinase catalytic subunit beta isoform isoform X1 [K00922; EC 2.7.1.153]
* 144526800: phosphatidylinositol 4,5-bisphosphate 3-kinase catalytic subunit alpha isoform [K00922; EC 2.7.1.153]
* g6pc1a.2 (144536226): glucose-6-phosphatase [K01084; EC 3.1.3.9]
* g6pc1a.1 (144536228): glucose-6-phosphatase [K01084; EC 3.1.3.9]
* g6pc3 (144536285): glucose-6-phosphatase [K01084; EC 3.1.3.9]
* 144532191: phosphatidylinositol-3,4,5-trisphosphate 3-phosphatase and dual-specificity protein phosphatase PTEN [K01110; EC 3.1.3.16, 3.1.3.48, 3.1.3.67]
* ptenb (144536386): phosphatidylinositol-3,4,5-trisphosphate 3-phosphatase and dual-specificity protein phosphatase PTEN [K01110; EC 3.1.3.16, 3.1.3.48, 3.1.3.67]
* cdk2 (144516730): cyclin-dependent kinase 2 [K02206; EC 2.7.11.22]
* 144518079: phosphoinositide-3-kinase regulatory subunit alpha/beta/delta [K02649]
* pik3r3b (144523026): phosphoinositide-3-kinase regulatory subunit alpha/beta/delta [K02649]
* pik3r2 (144526198): phosphoinositide-3-kinase regulatory subunit alpha/beta/delta [K02649]
* 144526830: phosphoinositide-3-kinase regulatory subunit alpha/beta/delta [K02649]
* pik3r1 (144530954): phosphoinositide-3-kinase regulatory subunit alpha/beta/delta [K02649]
* sos1 (144513682): son of sevenless [K03099]
* sos2 (144535691): son of sevenless [K03099]
* cat (144521973): catalase [K03781; EC 1.11.1.6]
* s1pr1 (144513441): sphingosine 1-phosphate receptor 1 [K04288]
* egfra (144526528): epidermal growth factor receptor [K04361; EC 2.7.10.1]
* grb2b (144529807): growth factor receptor-bound protein 2 [K04364]
* braf (144512185): B-Raf proto-oncogene serine/threonine-protein kinase [K04365; EC 2.7.11.1]
* raf1a (144521088): RAF proto-oncogene serine/threonine-protein kinase [K04366; EC 2.7.11.1]
* map2k1 (144522181): mitogen-activated protein kinase kinase 1 [K04368; EC 2.7.12.2]
* map2k2a (144523577): mitogen-activated protein kinase kinase 2 [K04369; EC 2.7.12.2]
* map2k2b (144526319): mitogen-activated protein kinase kinase 2 [K04369; EC 2.7.12.2]
* mapk1 (144518612): mitogen-activated protein kinase 1/3 [K04371; EC 2.7.11.24]
* mapk3 (144529559): mitogen-activated protein kinase 1/3 [K04371; EC 2.7.11.24]
* 144513670: growth arrest and DNA damage-inducible protein GADD45 beta-like [K04402]
* 144531352: growth arrest and DNA damage-inducible protein GADD45 gamma-like [K04402]
* 144517352: serine/threonine kinase 4 [K04411]
* mapk9 (144524472): mitogen-activated protein kinase 8/9/10 (c-Jun N-terminal kinase) [K04440; EC 2.7.11.24]
* mapk10 (144531005): mitogen-activated protein kinase 8/9/10 (c-Jun N-terminal kinase) [K04440; EC 2.7.11.24]
* mapk8a (144532077): mitogen-activated protein kinase 8/9/10 (c-Jun N-terminal kinase) [K04440; EC 2.7.11.24]
* mapk8b (144535850): mitogen-activated protein kinase 8/9/10 (c-Jun N-terminal kinase) [K04440; EC 2.7.11.24]
* mapk11 (144512002): p38 MAP kinase [K04441; EC 2.7.11.24]
* 144512208: p38 MAP kinase [K04441; EC 2.7.11.24]
* mapk14b (144516660): p38 MAP kinase [K04441; EC 2.7.11.24]
* 144520557: p38 MAP kinase [K04441; EC 2.7.11.24]
* mapk13 (144520601): p38 MAP kinase [K04441; EC 2.7.11.24]
* mapk14a (144520828): p38 MAP kinase [K04441; EC 2.7.11.24]
* mapk12a (144522496): p38 MAP kinase [K04441; EC 2.7.11.24]
* akt2 (144515612): RAC serine/threonine-protein kinase [K04456; EC 2.7.11.1]
* 144527403: RAC serine/threonine-protein kinase [K04456; EC 2.7.11.1]
* akt3a (144532052): RAC serine/threonine-protein kinase [K04456; EC 2.7.11.1]
* akt3b (144532532): RAC serine/threonine-protein kinase [K04456; EC 2.7.11.1]
* akt1 (144534964): RAC serine/threonine-protein kinase [K04456; EC 2.7.11.1]
* nlk2 (144515194): nemo like kinase [K04468; EC 2.7.11.24]
* nlk1 (144530443): nemo like kinase [K04468; EC 2.7.11.24]
* crebbpb (144530773): E1A/CREB-binding protein [K04498; EC 2.3.1.48]
* crebbpa (144535790): E1A/CREB-binding protein [K04498; EC 2.3.1.48]
* ep300a (144536749): E1A/CREB-binding protein [K04498; EC 2.3.1.48]
* 144518310: mothers against decapentaplegic homolog 4 [K04501]
* smad10a (144528612): mothers against decapentaplegic homolog 4 [K04501]
* smad4a (144531908): mothers against decapentaplegic homolog 4 [K04501]
* 144522670: G1/S-specific cyclin-D1 [K04503]
* ccnd1 (144525737): G1/S-specific cyclin-D1 [K04503]
* ins (144513347): insulin [K04526]
* sod2 (144533627): superoxide dismutase, Fe-Mn family [K04564; EC 1.15.1.1]
* stat3 (144530786): signal transducer and activator of transcription 3 [K04692]
* 144535740: tumor necrosis factor ligand superfamily member 10 [K04721]
* tnfsf10 (144536915): tumor necrosis factor ligand superfamily member 10 [K04721]
* igf1ra (144522097): insulin-like growth factor 1 receptor [K05087; EC 2.7.10.1]
* igf1rb (144522451): insulin-like growth factor 1 receptor [K05087; EC 2.7.10.1]
* igf1 (144512272): insulin-like growth factor 1 [K05459]
* ccnb1 (144531732): G2/mitotic-specific cyclin-B1 [K05868]
* pdpk1b (144536478): 3-phosphoinositide dependent protein kinase-1 [K06276; EC 2.7.11.1]
* cdkn2d (144537488): cyclin-dependent kinase inhibitor 2D [K06623]
* cdkn1bb (144522392): cyclin-dependent kinase inhibitor 1B [K06624]
* plk1 (144534233): polo-like kinase 1 [K06631; EC 2.7.11.21]
* mdm2 (144512103): E3 ubiquitin-protein ligase Mdm2 [K06643; EC 2.3.2.27]
* 144534220: MFS transporter, SP family, solute carrier family 2 (facilitated glucose transporter), member 4 [K07191]
* prkaa2 (144523787): 5'-AMP-activated protein kinase, catalytic alpha subunit [K07198; EC 2.7.11.31]
* prkaa1 (144531878): 5'-AMP-activated protein kinase, catalytic alpha subunit [K07198; EC 2.7.11.31]
* prkab2 (144526263): 5'-AMP-activated protein kinase, regulatory beta subunit [K07199]
* prkab1a (144531407): 5'-AMP-activated protein kinase, regulatory beta subunit [K07199]
* prkag3a (144513048): 5'-AMP-activated protein kinase, regulatory gamma subunit [K07200]
* prkag1 (144516788): 5'-AMP-activated protein kinase, regulatory gamma subunit [K07200]
* prkag3b (144525583): 5'-AMP-activated protein kinase, regulatory gamma subunit [K07200]
* 144526401: 5'-AMP-activated protein kinase, regulatory gamma subunit [K07200]
* foxo1a (144515163): forkhead box protein O1 [K07201]
* 144527688: forkhead box protein O1 [K07201]
* ikbkb (144518440): inhibitor of nuclear factor kappa-B kinase subunit beta [K07209; EC 2.7.11.10]
* stk11 (144526251): serine/threonine-protein kinase 11 [K07298; EC 2.7.11.1]
* kras (144521981): GTPase KRas [K07827]
* 144529653: GTPase KRas [K07827]
* atg12 (144519538): ubiquitin-like protein ATG12 [K08336]
* 144519537: GABA(A) receptor-associated protein [K08341]
* 144520925: GABA(A) receptor-associated protein [K08341]
* gabarapb (144534114): GABA(A) receptor-associated protein [K08341]
* araf (144517818): A-Raf proto-oncogene serine/threonine-protein kinase [K08845; EC 2.7.11.1]
* plk2b (144518328): polo-like kinase 2 [K08861; EC 2.7.11.21]
* plk3 (144526352): polo-like kinase 3 [K08862; EC 2.7.11.21]
* plk4 (144534826): polo-like kinase 4 [K08863; EC 2.7.11.21]
* foxo3b (144533068): forkhead box protein O3 [K09408]
* foxo3a (144534833): forkhead box protein O3 [K09408]
* ccnd2a (144522633): G1/S-specific cyclin-D2 [K10151]
* 144537772: G1/S-specific cyclin-D2 [K10151]
* fbxo32 (144519928): F-box protein 25/32 [K10305]
* fbxo25 (144533240): F-box protein 25/32 [K10305]
* rag1 (144521565): V(D)J recombination-activating protein 1 [K10628; EC 2.3.2.27]
* setd7 (144524607): [histone H3]-lysine4 N-methyltransferase [K11431; EC 2.1.1.364]
* prmt1 (144529649): type I protein arginine methyltransferase [K11434; EC 2.1.1.319]
* usp7 (144530813): ubiquitin carboxyl-terminal hydrolase 7 [K11838; EC 3.4.19.12]
* foxo4 (144524287): forkhead box protein O4 [K12358]
* sgk2a (144520688): serum/glucocorticoid-regulated kinase 2 [K13303; EC 2.7.11.1]
* sgk3 (144536954): serum/glucocorticoid-regulated kinase 3 [K13304; EC 2.7.11.1]
* tgfb2 (144520014): transforming growth factor beta-2 [K13376]
* tgfb5 (144524305): transforming growth factor beta-2 [K13376]
* 144533483: transforming growth factor beta-3 [K13377]
* tgfb3 (144534949): transforming growth factor beta-3 [K13377]
* homer2 (144513341): homer [K15010]
* homer1b (144518136): homer [K15010]
* 144526202: homer [K15010]
* klf2b (144526629): krueppel-like factor 2 [K17845]
* smad3b (144522187): mothers against decapentaplegic homolog 3 [K23605]
* smad3a (144534363): mothers against decapentaplegic homolog 3 [K23605]
